Hippo-YAP signaling
Organism: Gallus gallus. WikiPathways WP4537.
This pathway was inferred from Homo sapiens pathway WP4537.gpml (WP4537_r142014) with a 81.0% conversion rate.
Classified as: Hippo signaling pathway

When the Hippo-YAP pathway is in the "ON" state, YAP and TAZ are phosphorylated and held in cytoplasm.  When the pathway is in the "OFF" state, unphosphorylated YAP and TAZ accumulate in the nucleus with TEAD.
This pathway was created based on figure 1 from Zhou et al.
Phosphorylatin sites were added based on information from PhosphoSitePlus, www.phosphosite.org.

Interactions:
- NF2 {P at Ser518} -> STK3:SAV1:MST1 {P at Thr183} complex
- STK3:SAV1:MST1 {P at Thr183} complex -> CXCL10:LATS1 {P at Thr1079}:LATS2 {P at Thr1041} complex
- STK3:SAV1:MST1 {P at Thr183} complex -> STK38L:NDRG1 {P} complex
- CXCL10:LATS1 {P at Thr1079}:LATS2 {P at Thr1041} complex -> YAP1 {P at Tyr407, P at Ser127, P at Thr83}:WWTR1 {P at Tyr407} complex
- YAP1 {P at Tyr407, P at Ser127, P at Thr83}:WWTR1 {P at Tyr407} complex -> Degradation
- YAP1 {P at Tyr407, P at Ser127, P at Thr83}:WWTR1 {P at Tyr407} complex -> TEAD1:TEAD2:TEAD3:TEAD4:YAP1:WWTR1 complex
- YAP1 {P at Tyr407, P at Ser127, P at Thr83}:WWTR1 {P at Tyr407} complex -> 14-3-3:YAP1 {P at Ser127, P at Tyr407, P at Thr83}:WWTR1 {P at Tyr407} complex
- RASSF1 -> STK3:SAV1:MST1 {P at Thr183} complex
- (MINK1, TNIK, MAP4K1, MAP4K2, MAP4K4, MAP4K3) -> CXCL10:LATS1 {P at Thr1079}:LATS2 {P at Thr1041} complex
- (MINK1, TNIK, MAP4K1, MAP4K2, MAP4K4, MAP4K3) -> STK38L:NDRG1 {P} complex

Genes and proteins (18): STK3, STK38L, SAV1, LATS1, YAP1, TNIK, NF2, LATS2, NDRG1, RASSF1, WWTR1, MST1, MAP4K1, MAP4K4, MAP4K3, TEAD1, TEAD3, TEAD4

Diagram labels: Nucleus; Hippo-YAP pathway "ON"; Hippo-YAP pathway "OFF"
References:
- Zhou W et al. (2018) How Hippo Signaling Pathway Modulates Cardiovascular Development and Diseases. J Immunol Res. PMID 29577047